# Aminobenzoate degradation - Woronichinia naegeliana
KEGG pathway wna00627
Organism: Woronichinia naegeliana (Prokaryotes > Bacteria > Cyanobacteriota > Woronichinia)
The steps and any description are KEGG's general ones. This genome's genes are matched to them by orthology.
Only part of this genome's gene assignments is listed here.
Class: Metabolism > Xenobiotics biodegradation and metabolism

[Reactions]
  Phenol => 4-Hydroxybenzoate. 4-Hydroxybenzoate <=> Phenol + CO2 (R01238, EC 4.1.1.61). Catalysed by flavin prenyltransferase: KA717_26480.
  Benzamide => Benzoate. Benzamide + H2O <=> Benzoate + Ammonia (R05590, EC 3.5.1.4). Catalysed by amidase: KA717_31845.
